A KEGG organism pathway
Organism: Pseudomonas sessilinigenes (Prokaryotes > Bacteria > other Gammaproteobacteria > Pseudomonas)
Genes are placed on KEGG's reference pathway by orthology. The organism may not use every step.

[Reactions]
O-1-Alk-1-enyl-2-acyl-sn-glycero-3-phosphoethanolamine => 1-Alkenyl-2-acylglycerol. O-1-Alk-1-enyl-2-acyl-sn-glycero-3-phosphoethanolamine + H2O <=> 1-Alkenyl-2-acylglycerol + Ethanolamine phosphate (R07381, EC 3.1.4.3). Catalysed by phospholipase C: C4K39_4951, C4K39_5144.
Acylglycerone phosphate => O-Alkylglycerone phosphate. Acylglycerone phosphate + Long-chain alcohol <=> O-Alkylglycerone phosphate + Long-chain acid anion (R04311, EC 2.5.1.26). Catalysed by alkyldihydroxyacetonephosphate synthase: C4K39_5264.

[Compounds on the reference map, across all species]
sn-Glycero-3-phosphocholine; Plasmenylcholine; sn-Glycero-3-phosphoethanolamine; 2-Acetyl-1-alkyl-sn-glycero-3-phosphate; 1-Alkyl-sn-glycerol; 1-Alkyl-2-acylglycerol; Acylglycerone phosphate; 1-Alkenyl-2-acylglycerol; O-Alkylglycerone phosphate; 1-Alkyl-2-acetyl-sn-glycerol; 1-Alkyl-sn-glycero-3-phosphate; 1-Organyl-2-lyso-sn-glycero-3-phosphocholine; 1-O-Alkyl-2-acetyl-3-acyl-sn-glycerol; 1-Alkyl-2-acylglycerophosphoethanolamine; 1-(1-Alkenyl)-sn-glycero-3-phosphocholine; 2-Acetyl-1-alkyl-sn-glycero-3-phosphocholine; 1-(1-Alkenyl)-sn-glycero-3-phosphoethanolamine; O-1-Alk-1-enyl-2-acyl-sn-glycero-3-phosphoethanolamine; 1-Radyl-2-acyl-sn-glycero-3-phosphocholine; 2-Acyl-1-alkyl-sn-glycero-3-phosphate; 1-(1-Alkenyl)-sn-glycerol; 1-(1-Alkenyl)-sn-glycero-3-phosphate; 2-Acyl-1-(1-alkenyl)-sn-glycero-3-phosphate; Seminolipid; Galactosyl-1-alkyl-2-acylglycerol

This pathway is Ether lipid metabolism - Pseudomonas sessilinigenes.
KEGG pathway psep00565
Class: Metabolism > Lipid metabolism

[Related pathways]
Glycerophospholipid metabolism
